One subsystem of EMBL GEMs Comamonas terrae NBRC 106524, a genome-scale metabolic model of Comamonas terrae NBRC 106524: 11 reactions and 12 genes.
The model file names no subsystems; reactions are grouped by the subsystem or pathway that their identifiers have in BiGG, VMH, KEGG or MetaCyc, so a group may be only a fragment of its pathway.

1. Acetate kinase, EC 2.7.2.15
   Acetate + ATP <-> Acetyl phosphate + ADP  (cytosol)
   Genes: purT

2. Phosphotransacetylase, EC 2.3.1.8
   Acetyl-CoA + Phosphate <-> Acetyl phosphate + CoA  (cytosol)
   Genes: Cte04_RS12710

3. Acetyl-CoA synthetase, EC 6.2.1.1
   Acetate + ATP + CoA -> Acetyl-CoA + AMP + Diphosphate  (cytosol)
   Genes: Cte04_RS07415 or acs

4. Succinyl-CoA:acetate CoA transferase, EC 2.8.3.18
   Acetate + Succinyl-CoA <-> Acetyl-CoA + Succinate  (cytosol)
   Genes: scpC

5. Aldose reductase (acetol)
   Acetol + H+ + NADPH -> (S)-Propane-1,2-diol + NADP+  (cytosol)

6. D-Lactaldehyde NAD+ oxidoreductase (glutathione-formylating)
   Reduced glutathione + D-Lactaldehyde + NAD+ <-> H+ + (R)-S-Lactoylglutathione + NADH  (cytosol)
   Genes: Cte04_RS17280

7. D-lactate dehydrogenase, EC 1.1.1.28
   D-Lactate + NAD+ <-> H+ + NADH + Pyruvate  (cytosol)
   Genes: Cte04_RS09090

8. L LACD
   L-Lactate + 2 Ferricytochrome c -> Pyruvate + 2 Ferrocytochrome c C42H53FeN8O6S2  (cytosol)
   Genes: Cte04_RS06335

9. Oxaloacetate decarboxylase, EC 4.1.1.3
   H+ + Oxaloacetate -> CO2 + Pyruvate  (cytosol)
   Genes: eda

10. Alcohol dehydrogenase  reverse rxn  acetaldehyde   ethanol, EC 1.1.1.71
   Acetaldehyde + H+ + NADH -> Ethanol + NAD+  (cytosol)
   Genes: gbd or adhP

11. Alcohol dehydrogenase (ethanol), EC 1.1.1.71
   Ethanol + NAD+ <-> Acetaldehyde + H+ + NADH  (cytosol)
   Genes: gbd or adhP or Cte04_RS14035 or Cte04_RS17280

Subsystem: Pyruvate metabolism